Organism: Fusarium pseudoanthophilum. Proteins placed by automatic annotation (unreviewed entries).

Member: lycopene beta-cyclase (EC 5.5.1.19); 15-cis-phytoene synthase (EC 2.5.1.32). Genes: FPANT_4577 (A0A8H5US91)
  gamma-carotene = all-trans-beta-carotene [RHEA:32239]
  all-trans-lycopene = gamma-carotene [RHEA:32219]
  2 (2E,6E,10E)-geranylgeranyl diphosphate = 15-cis-phytoene + 2 diphosphate [RHEA:34475]

Pathway: beta-carotene biosynthesis (carotenoid biosynthesis) in Fusarium pseudoanthophilum.
